L-serine biosynthesis in Physcomitrium patens

Class: Amino-acid biosynthesis. Proteins placed by automatic annotation (unreviewed entries).

Sub-pathway: L-serine from 3-phospho-D-glycerate
Step 1 of 3: phosphoglycerate dehydrogenase (EC 1.1.1.95). Genes: LOC112288750 (A0A2K1JUU3), LOC112285164 (A0A2K1KB98), LOC112284905 (A0A2K1KC61), LOC112283302 (A0A2K1L7G3)
  (2R)-3-phosphoglycerate + NAD(+) = 3-phosphooxypyruvate + NADH + H(+) [RHEA:12641]
Step 2 of 3: phosphoserine transaminase (EC 2.6.1.52). Genes: LOC112286763 (A0A2K1K3B7)
  O-phospho-L-serine + 2-oxoglutarate = 3-phosphooxypyruvate + L-glutamate [RHEA:14329]
  4-(phosphooxy)-L-threonine + 2-oxoglutarate = (R)-3-hydroxy-2-oxo-4-phosphooxybutanoate + L-glutamate [RHEA:16573]
Step 3 of 3: phosphoserine phosphatase (EC 3.1.3.3). Genes: LOC112285293 (A0A2K1K7L5)
  O-phospho-L-serine + H2O = L-serine + phosphate [RHEA:21208]
